Organism: Mus musculus (translated from human by orthology)

Regulation collected from pathway and interaction resources:
- Foxp3 (Forkhead box protein P3) regulates transcription of [this gene product] [HTRIdb; PMID 20554955]
- Myc (Myc proto-oncogene protein) induces transcription of [this gene product] [TFactS; PMID 11085504]

Target: Endou
Identifier: Q3V188
Protein name: Uridylate-specific endoribonuclease